Pathway: Autophagy - other - Armigeres subalbatus
KEGG pathway asua04136
Organism: Armigeres subalbatus (Eukaryotes > Animals > Insects > Diptera)
The steps and any description are KEGG's general ones. This genome's genes are matched to them by orthology.
Class: Cellular Processes > Transport and catabolism

## Interactions and regulation (reference wiring, genes placed by orthology)
- raptor/134226517 [RAPTOR]/134226526 [RAPTOR] binds Tor.
- Tor binds Lst8.
- The complex of raptor/134226517 [RAPTOR]/134226526 [RAPTOR] + Tor + Lst8 inhibits the complex of Atg1 + 134217634 [ATG13] + Atg101 by phosphorylation.
- The complex of raptor/134226517 [RAPTOR]/134226526 [RAPTOR] + Tor + Lst8 activates Tap42.
- Tap42 activates mts.
- mts inhibits the complex of Atg1 + 134217634 [ATG13] + Atg101 by dephosphorylation.
- Atg1 activates 134217634 [ATG13].
- 134217634 [ATG13] binds Atg101.
- Pi3K59F activates 1-Phosphatidyl-D-myo-inositol by phosphorylation.
- Atg10 activates Atg12.
- Atg5 binds Atg12.
- Atg16 binds the complex of Atg12 + Atg5.
- The complex of Atg16 + Atg12 + Atg5 indirectly activates 134223391 [GABARAP].
- The complex of Atg16 + Atg12 + Atg5 activates Atg3.
- Atg3 activates 134223391 [GABARAP].
- Atg4a/Atg4b activates 134223391 [GABARAP].
- Atg4a/Atg4b inhibits the complex of 134223391 [GABARAP] + Phosphatidylethanolamine.
- Atg7 activates Atg12 and 134223391 [GABARAP].

## Genes
- raptor (134212035): regulatory-associated protein of mTOR [K07204]
- 134226517: LOW QUALITY PROTEIN: regulatory-associated protein of mTOR-like [K07204]
- 134226526: regulatory-associated protein of mTOR-like [K07204]
- Tor (134213807): serine/threonine-protein kinase mTor [K07203; EC 2.7.11.1]
- Lst8 (134213982): protein LST8 homolog [K08266]
- Atg1 (134226208): serine/threonine-protein kinase ULK2 isoform X1 [K08269; EC 2.7.11.1]
- 134217634: autophagy-related protein 13 homolog isoform X1 [K08331]
- Atg101 (134205531): autophagy-related protein 101 [K19730]
- Tap42 (134210111): immunoglobulin-binding protein 1 [K17606]
- mts (134212051): serine/threonine-protein phosphatase PP2A [K04382; EC 3.1.3.16]
- Atg9 (134226035): autophagy-related protein 9A [K17907]
- 134204666: autophagy-related protein 2 homolog A [K17906]
- Atg18a (134210430): WD repeat domain phosphoinositide-interacting protein 2 [K17908]
- 134212762: WD repeat domain phosphoinositide-interacting protein 2-like isoform X1 [K17908]
- 134214897: WD repeat domain phosphoinositide-interacting protein 2-like [K17908]
- Atg6 (134208002): beclin-1-like protein [K08334]
- Pi3K59F (134227209): phosphatidylinositol 3-kinase catalytic subunit type 3 [K00914; EC 2.7.1.137]
- Vps15 (134205679): phosphoinositide 3-kinase regulatory subunit 4 [K08333; EC 2.7.11.1]
- Atg12 (134217545): autophagy protein 12-like [K08336]
- Atg5 (134226397): autophagy protein 5 [K08339]
- Atg16 (134205177): autophagy-related protein 16-1 isoform X1 [K17890]
- Atg7 (134227191): ubiquitin-like modifier-activating enzyme ATG7 [K08337]
- Atg10 (134206450): ubiquitin-like-conjugating enzyme ATG10 [K17888]
- Atg3 (134226927): ubiquitin-like-conjugating enzyme ATG3 [K08343]
- 134223391: gamma-aminobutyric acid receptor-associated protein [K08341]
- Atg4a (134213407): cysteine protease ATG4B [K08342; EC 3.4.22.-]
- Atg4b (134223263): cysteine protease ATG4D [K08342; EC 3.4.22.-]
